Chromatin organisation > post-translational histone modification > histone deacetylation > HD1 histone deacetylase family > class-I histone deacetylase activities > HDA9-PWR deacetylation complex > deacetylase component HDA9
Digitaria exilis, MapMan bin assignment (PLAZA 5.0)

Identifier: 12.3.2.1.1.1.1
Parent bin: Chromatin organisation > post-translational histone modification > histone deacetylation > HD1 histone deacetylase family > class-I histone deacetylase activities > HDA9-PWR deacetylation complex

Genes assigned to this bin (2):
- Dexi7A01G0005770
- Dexi7B01G0006680
